Glycine biosynthesis in Rhodococcus (subgen. Prescottella) agglutinans

Class: Amino-acid biosynthesis. Proteins placed by automatic annotation (unreviewed entries).

Sub-pathway: glycine from L-serine
Step 1 of 1: glycine hydroxymethyltransferase (EC 2.1.2.1). Genes: glyA (EGT67_05225, A0A438BI57)
  (6R)-5,10-methylene-5,6,7,8-tetrahydrofolate + glycine + H2O = (6S)-5,6,7,8-tetrahydrofolate + L-serine [RHEA:15481]
